Spermidine biosynthesis in Hydrogenispora ethanolica

Class: Amine and polyamine biosynthesis. Proteins placed by automatic annotation (unreviewed entries).

Sub-pathway: spermidine from putrescine
Step 1 of 1: spermidine synthase (EC 2.5.1.16). Genes: speE (EDC14_102346, A0A4V2QD71), speE (EDC14_1005190, A0A4V2QFU8)
  S-adenosyl 3-(methylsulfanyl)propylamine + putrescine = S-methyl-5'-thioadenosine + spermidine + H(+) [RHEA:12721]
